Organism: Streptomyces lavendulae subsp. lavendulae. Proteins placed by automatic annotation (unreviewed entries).

Sub-pathway: UDP-alpha-D-glucuronate from UDP-alpha-D-glucose
Step 1 of 1: UDP-glucose 6-dehydrogenase (EC 1.1.1.22). Genes: ywqF (SLAV_22775, A0A2K8PIR5)
  UDP-alpha-D-glucose + 2 NAD(+) + H2O = UDP-alpha-D-glucuronate + 2 NADH + 3 H(+) [RHEA:23596]

Pathway: UDP-alpha-D-glucuronate biosynthesis (nucleotide-sugar biosynthesis) in Streptomyces lavendulae subsp. lavendulae.
